Organism: Asparagus officinalis
Source: MapMan bin assignment (PLAZA 5.0)

Genes assigned to this bin (1):
- evm.TU.AsparagusV1_06.153.V1.1

MapMan bin: RNA processing > organelle machinery > pre-mRNA splicing > mitochondrial RNA splicing > splicing factor (RUG3)
Identifier: 16.11.4.2.2
Parent bin: RNA processing > organelle machinery > pre-mRNA splicing > mitochondrial RNA splicing
